Clusters of the STRING functional association network
Organism: Lactuca sativa
Each line gives the genes, then the name.

LSAT_3X51421, LSAT_8X129860, LSAT_2X87580, LSAT_6X67781, LSAT_8X29040, LSAT_3X15861, LSAT_7X4541, LSAT_7X4601, LSAT_4X150800, LSAT_4X150741 -> Amylopectin maltohydrolase activity, and Alpha-amylase, C-terminal beta-sheet
LSAT_3X51421, LSAT_2X87580, LSAT_8X29040, LSAT_4X150800, LSAT_4X150741 -> Alpha-amylase, C-terminal beta-sheet, and Glycosyl hydrolases family 31, conserved site
LSAT_5X155280, LSAT_2X115220, LSAT_5X65300, LSAT_0X6280, LSAT_1X88641, LSAT_7X12961 -> Mixed, incl. Glycogen catabolic process, and Isoamylase complex
LSAT_4X144040, LSAT_5X146901, LSAT_5X57621, LSAT_4X125900, LSAT_7X115640, LSAT_2X56241, LSAT_2X124101, LSAT_8X19680, LSAT_4X103420, LSAT_2X107981, LSAT_1X72660, LSAT_4X151800, LSAT_3X138880, LSAT_8X2841, LSAT_6X112121, LSAT_5X169901, LSAT_6X96520, LSAT_7X102521, LSAT_5X118800 -> Glycogen metabolism, and Glycosyl-transferase family 4
LSAT_4X144040, LSAT_5X146901, LSAT_5X57621, LSAT_4X125900, LSAT_7X115640, LSAT_2X124101, LSAT_4X103420, LSAT_2X107981, LSAT_4X151800, LSAT_3X138880, LSAT_8X2841, LSAT_7X102521, LSAT_5X118800 -> Mixed, incl. Inositol phosphoceramide metabolic process, and Glycosyl-transferase family 4
LSAT_5X146901, LSAT_7X115640, LSAT_2X124101, LSAT_2X107981, LSAT_4X151800, LSAT_3X138880, LSAT_7X102521 -> Mixed, incl. Glycolipid mannosyltransferase activity, and Inositol phosphoceramide metabolic process
LSAT_6X20261, LSAT_8X65360, LSAT_2X46361, LSAT_3X12621, LSAT_2X134580, LSAT_8X163801, LSAT_3X48740, LSAT_4X65340, LSAT_4X64320, LSAT_4X64821, LSAT_6X14301, LSAT_8X159861, LSAT_3X18921, LSAT_5X53400, LSAT_5X93700, LSAT_8X64581, LSAT_9X9781, LSAT_7X26240, LSAT_7X52980, LSAT_7X43720, LSAT_3X4041, LSAT_2X86040, LSAT_4X174880, LSAT_6X9861, LSAT_4X23560, LSAT_1X56881, LSAT_4X43401, LSAT_2X71841, LSAT_1X15261, LSAT_3X39241, LSAT_6X2481, LSAT_4X114580, LSAT_3X135300, LSAT_2X129041, LSAT_4X142020, LSAT_6X109560, LSAT_6X77481, LSAT_8X89281, LSAT_2X47461, LSAT_9X101701, LSAT_8X8860, LSAT_8X142361, LSAT_2X102060, LSAT_6X103900, LSAT_5X138880, LSAT_7X65521, LSAT_4X6701, LSAT_3X139401, LSAT_7X100120, LSAT_6X90381, LSAT_4X48100, LSAT_5X119340 -> HAD-superfamily hydrolase, subfamily IIB, and Sucrose synthase
LSAT_6X20261, LSAT_8X65360, LSAT_2X46361, LSAT_3X12621, LSAT_2X134580, LSAT_8X163801, LSAT_3X48740, LSAT_4X65340, LSAT_4X64821, LSAT_6X14301, LSAT_8X159861, LSAT_3X18921, LSAT_5X53400, LSAT_5X93700, LSAT_8X64581, LSAT_7X26240, LSAT_7X52980, LSAT_7X43720, LSAT_3X4041, LSAT_6X9861, LSAT_4X23560, LSAT_1X56881, LSAT_4X43401, LSAT_2X71841, LSAT_1X15261, LSAT_3X39241, LSAT_6X2481, LSAT_4X114580, LSAT_3X135300, LSAT_2X129041, LSAT_4X142020, LSAT_6X109560, LSAT_6X77481, LSAT_2X47461, LSAT_9X101701, LSAT_8X8860, LSAT_8X142361, LSAT_2X102060, LSAT_6X103900, LSAT_5X138880, LSAT_7X65521, LSAT_4X6701, LSAT_3X139401, LSAT_7X100120, LSAT_6X90381, LSAT_4X48100, LSAT_5X119340 -> HAD-superfamily hydrolase, subfamily IIB, and Sucrose synthase
LSAT_6X20261, LSAT_2X46361, LSAT_8X163801, LSAT_3X48740, LSAT_4X64821, LSAT_6X14301, LSAT_5X53400, LSAT_5X93700, LSAT_8X64581, LSAT_7X43720, LSAT_3X4041, LSAT_6X9861, LSAT_1X56881, LSAT_4X43401, LSAT_2X71841, LSAT_1X15261, LSAT_3X39241, LSAT_4X114580, LSAT_3X135300, LSAT_6X109560, LSAT_2X47461, LSAT_8X142361, LSAT_2X102060, LSAT_5X138880, LSAT_7X65521, LSAT_4X48100, LSAT_5X119340 -> Mixed, incl. Sucrose synthase, and UDP-glucuronate 4-epimerase activity
LSAT_6X20261, LSAT_2X46361, LSAT_8X163801, LSAT_3X48740, LSAT_4X64821, LSAT_6X14301, LSAT_5X53400, LSAT_5X93700, LSAT_8X64581, LSAT_7X43720, LSAT_1X56881, LSAT_4X43401, LSAT_2X71841, LSAT_3X135300, LSAT_6X109560, LSAT_2X47461, LSAT_8X142361, LSAT_2X102060, LSAT_5X138880, LSAT_7X65521, LSAT_4X48100, LSAT_5X119340 -> Sucrose synthase, and HAD-superfamily hydrolase, subfamily IIB
LSAT_6X20261, LSAT_8X163801, LSAT_4X64821, LSAT_5X53400, LSAT_5X93700, LSAT_8X64581, LSAT_7X43720, LSAT_4X43401, LSAT_8X142361, LSAT_5X138880, LSAT_7X65521, LSAT_4X48100, LSAT_5X119340 -> Sucrose synthase, and Glycosyltransferase family 20
LSAT_6X20261, LSAT_8X163801, LSAT_8X142361, LSAT_7X65521, LSAT_4X48100 -> Sucrose synthase, and ADP-glucose pyrophosphorylase, conserved site
LSAT_2X46361, LSAT_6X14301, LSAT_1X56881, LSAT_2X71841, LSAT_6X109560, LSAT_2X102060 -> Sucrose phosphatase-like domain, and Sucrose synthase, plant/cyanobacteria
LSAT_8X65360, LSAT_3X12621, LSAT_8X159861, LSAT_3X18921, LSAT_7X26240, LSAT_7X52980, LSAT_4X23560, LSAT_6X2481, LSAT_2X129041, LSAT_4X142020, LSAT_6X77481, LSAT_9X101701, LSAT_8X8860, LSAT_6X103900, LSAT_4X6701, LSAT_3X139401, LSAT_7X100120, LSAT_6X90381 -> Trehalose-phosphatase
LSAT_8X65360, LSAT_3X12621, LSAT_3X18921, LSAT_7X26240, LSAT_4X23560, LSAT_2X129041, LSAT_4X142020, LSAT_9X101701, LSAT_6X103900, LSAT_4X6701, LSAT_7X100120, LSAT_6X90381 -> Trehalose-phosphatase
LSAT_8X65360, LSAT_3X12621, LSAT_3X18921, LSAT_4X142020, LSAT_4X6701, LSAT_7X100120, LSAT_6X90381 -> Trehalose-phosphatase
LSAT_2X109360, LSAT_1X112320, LSAT_6X112060, LSAT_9X36320, LSAT_8X4941 -> Mixed, incl. Alpha amylase, and Alpha,alpha-trehalose-phosphate synthase (UDP-forming) activity
LSAT_6X66461, LSAT_2X39580, LSAT_2X125261, LSAT_2X112341, LSAT_5X13101, LSAT_3X99160, LSAT_3X45201, LSAT_2X109180, LSAT_8X20401, LSAT_7X5261, LSAT_6X7841, LSAT_4X38661, LSAT_2X61101 -> Mixed, incl. Response to dithiothreitol, and GDP-mannose biosynthetic process
LSAT_6X66461, LSAT_2X39580, LSAT_2X112341, LSAT_3X99160, LSAT_3X45201, LSAT_8X20401, LSAT_2X61101 -> Response to dithiothreitol, and Alpha-D-phosphohexomutase, C-terminal domain superfamily
LSAT_5X72880, LSAT_4X152740, LSAT_4X152760, LSAT_3X10960, LSAT_8X14120, LSAT_7X51000, LSAT_9X81181, LSAT_6X32921, LSAT_1X61880, LSAT_5X34360, LSAT_4X170480, LSAT_5X87781, LSAT_3X56060, LSAT_4X73600, LSAT_7X9700, LSAT_3X132201, LSAT_9X45181, LSAT_9X5660, LSAT_2X87700, LSAT_6X12580, LSAT_6X42821, LSAT_3X24780, LSAT_3X123981, LSAT_1X55141, LSAT_9X63521, LSAT_2X117921, LSAT_6X59160, LSAT_2X111261, LSAT_4X149120, LSAT_1X13620, LSAT_8X77981, LSAT_8X163520, LSAT_9X27001, LSAT_8X163700, LSAT_9X101680, LSAT_5X180801, LSAT_4X110641, LSAT_2X99200, LSAT_2X96761, LSAT_6X87881, LSAT_6X12820, LSAT_6X10661, LSAT_6X83821, LSAT_8X16781, LSAT_6X95441, LSAT_6X95381, LSAT_7X34060, LSAT_4X180561, LSAT_7X100181, LSAT_7X99701, LSAT_7X100160, LSAT_1X59641, LSAT_6X15640 -> Nucleotide-sugar biosynthetic process, and UDP-glucuronate 4-epimerase activity
LSAT_5X72880, LSAT_4X152740, LSAT_4X152760, LSAT_3X10960, LSAT_8X14120, LSAT_7X51000, LSAT_6X32921, LSAT_1X61880, LSAT_4X170480, LSAT_5X87781, LSAT_3X56060, LSAT_4X73600, LSAT_7X9700, LSAT_3X132201, LSAT_9X45181, LSAT_9X5660, LSAT_2X87700, LSAT_6X12580, LSAT_6X42821, LSAT_3X24780, LSAT_3X123981, LSAT_9X63521, LSAT_2X117921, LSAT_6X59160, LSAT_2X111261, LSAT_4X149120, LSAT_1X13620, LSAT_8X77981, LSAT_8X163520, LSAT_9X27001, LSAT_8X163700, LSAT_9X101680, LSAT_5X180801, LSAT_4X110641, LSAT_2X99200, LSAT_2X96761, LSAT_6X87881, LSAT_6X12820, LSAT_6X10661, LSAT_6X83821, LSAT_8X16781, LSAT_7X34060, LSAT_4X180561, LSAT_7X100181, LSAT_7X99701, LSAT_7X100160, LSAT_1X59641, LSAT_6X15640 -> Nucleotide-sugar biosynthetic process, and UDP-glucuronate 4-epimerase activity
LSAT_3X10960, LSAT_7X51000, LSAT_6X32921, LSAT_1X61880, LSAT_4X170480, LSAT_5X87781, LSAT_3X56060, LSAT_7X9700, LSAT_3X132201, LSAT_9X5660, LSAT_2X87700, LSAT_6X12580, LSAT_6X42821, LSAT_3X24780, LSAT_6X59160, LSAT_2X111261, LSAT_1X13620, LSAT_8X163520, LSAT_9X27001, LSAT_8X163700, LSAT_9X101680, LSAT_4X110641, LSAT_2X99200, LSAT_2X96761, LSAT_6X87881, LSAT_6X12820, LSAT_6X83821, LSAT_8X16781, LSAT_7X34060, LSAT_7X100181, LSAT_7X100160, LSAT_1X59641, LSAT_6X15640 -> NAD(P)-binding domain, and UDP binding domain
LSAT_7X51000, LSAT_6X32921, LSAT_1X61880, LSAT_5X87781, LSAT_3X56060, LSAT_7X9700, LSAT_3X132201, LSAT_9X5660, LSAT_2X87700, LSAT_6X42821, LSAT_3X24780, LSAT_6X59160, LSAT_2X111261, LSAT_1X13620, LSAT_8X163520, LSAT_8X163700, LSAT_4X110641, LSAT_2X96761 -> Golgi cisterna membrane, and UDP binding domain
LSAT_1X61880, LSAT_5X87781, LSAT_3X56060, LSAT_9X5660, LSAT_2X87700, LSAT_6X42821, LSAT_6X59160, LSAT_1X13620, LSAT_8X163520, LSAT_8X163700, LSAT_4X110641, LSAT_2X96761 -> Mixed, incl. UDP binding domain, and Bifunctional polymyxin resistance protein ArnA-like, extended (e) SDRs
LSAT_1X61880, LSAT_3X56060, LSAT_2X87700, LSAT_6X42821, LSAT_1X13620, LSAT_2X96761 -> Bifunctional polymyxin resistance protein ArnA-like, extended (e) SDRs, and UDP binding domain
LSAT_3X10960, LSAT_4X170480, LSAT_6X12580, LSAT_9X101680, LSAT_2X99200, LSAT_6X87881, LSAT_6X12820, LSAT_6X83821, LSAT_7X34060, LSAT_7X100181, LSAT_7X100160, LSAT_1X59641, LSAT_6X15640 -> RmlD-like substrate binding domain, and UDP-glucose 4-epimerase
LSAT_3X10960, LSAT_4X170480, LSAT_2X99200, LSAT_7X34060, LSAT_1X59641 -> UTP--glucose-1-phosphate uridylyltransferase, and Galactose catabolic process
LSAT_5X72880, LSAT_4X152740, LSAT_4X152760, LSAT_4X73600, LSAT_9X45181, LSAT_3X123981, LSAT_2X117921, LSAT_4X149120, LSAT_5X180801, LSAT_4X180561, LSAT_7X99701 -> Mixed, incl. De novo GDP-L-fucose biosynthetic process, and Dolichol-phosphate-mannose synthase complex
LSAT_4X152760, LSAT_9X45181, LSAT_5X180801, LSAT_4X180561, LSAT_7X99701 -> Dolichol-phosphate-mannose synthase complex, and GDP-mannose 4,6-dehydratase
LSAT_6X45121, LSAT_6X26901, LSAT_3X37661, LSAT_6X92541, LSAT_6X49101, LSAT_6X1260, LSAT_5X162320, LSAT_5X56521, LSAT_9X27220, LSAT_9X125000, LSAT_2X87400, LSAT_1X5460, LSAT_1X5440, LSAT_3X138141, LSAT_2X71401, LSAT_5X24180, LSAT_6X116000, LSAT_5X2240, LSAT_8X142780, LSAT_4X60761, LSAT_7X31040, LSAT_6X14080, LSAT_2X3400, LSAT_8X4220, LSAT_2X75340, LSAT_9X54221, LSAT_4X100620, LSAT_5X29660, LSAT_2X37820, LSAT_4X129760, LSAT_2X135421, LSAT_5X163121, LSAT_1X7420, LSAT_5X59200, LSAT_0X9661 -> Mixed, incl. Galactose metabolic process, and UTP-monosaccharide-1-phosphate uridylyltransferase activity
LSAT_6X45121, LSAT_6X26901, LSAT_3X37661, LSAT_6X49101, LSAT_6X1260, LSAT_5X162320, LSAT_9X27220, LSAT_9X125000, LSAT_5X24180, LSAT_6X116000, LSAT_5X2240, LSAT_8X142780, LSAT_4X60761, LSAT_7X31040, LSAT_2X75340, LSAT_4X100620, LSAT_2X37820, LSAT_4X129760, LSAT_5X163121, LSAT_5X59200 -> UTP-monosaccharide-1-phosphate uridylyltransferase activity, and Galactose metabolic process
LSAT_6X45121, LSAT_6X26901, LSAT_3X37661, LSAT_6X49101, LSAT_6X1260, LSAT_5X162320, LSAT_9X27220, LSAT_9X125000, LSAT_5X24180, LSAT_6X116000, LSAT_8X142780, LSAT_4X60761, LSAT_2X75340, LSAT_4X100620, LSAT_5X163121 -> Mixed, incl. UTP-monosaccharide-1-phosphate uridylyltransferase activity, and Galactokinase activity
LSAT_6X26901, LSAT_3X37661, LSAT_6X49101, LSAT_6X1260, LSAT_5X162320, LSAT_9X27220, LSAT_5X24180, LSAT_6X116000, LSAT_8X142780, LSAT_2X75340 -> UDP-glucose 4-epimerase activity, and Galactokinase activity
LSAT_3X37661, LSAT_6X49101, LSAT_9X27220, LSAT_8X142780, LSAT_2X75340 -> UDP-glucose 4-epimerase activity, and Polysome binding
LSAT_6X92541, LSAT_5X56521, LSAT_2X87400, LSAT_1X5460, LSAT_1X5440, LSAT_3X138141, LSAT_2X71401, LSAT_6X14080, LSAT_2X3400, LSAT_8X4220, LSAT_9X54221, LSAT_5X29660, LSAT_2X135421, LSAT_1X7420, LSAT_0X9661 -> Mixed, incl. RNA import into mitochondrion, and Gfo/Idh/MocA-like oxidoreductase, N-terminal
LSAT_6X92541, LSAT_5X56521, LSAT_1X5460, LSAT_1X5440, LSAT_9X54221, LSAT_5X29660 -> Gfo/Idh/MocA-like oxidoreductase, N-terminal, and Galactokinase, N-terminal domain
LSAT_2X87400, LSAT_3X138141, LSAT_2X3400, LSAT_2X135421, LSAT_0X9661 -> RNA import into mitochondrion, and Fructose biosynthesis
LSAT_4X166260, LSAT_6X39800, LSAT_8X53341, LSAT_4X85101, LSAT_5X150541, LSAT_8X58941, LSAT_6X4100, LSAT_3X8781, LSAT_9X13060, LSAT_3X35920, LSAT_3X32861, LSAT_3X19620, LSAT_7X41980, LSAT_5X21981, LSAT_3X110040, LSAT_7X51941, LSAT_4X36140, LSAT_6X80180, LSAT_5X184141, LSAT_3X23040, LSAT_2X109700, LSAT_2X107941, LSAT_3X71080, LSAT_0X47721, LSAT_3X61401, LSAT_8X137620, LSAT_5X137600, LSAT_8X24740, LSAT_8X89520, LSAT_3X102300, LSAT_5X179521, LSAT_6X87521, LSAT_1X77661, LSAT_4X181101, LSAT_7X30581, LSAT_4X79960, LSAT_0X9700 -> Post-translational modification: synthesis of GPI-anchored proteins
LSAT_4X166260, LSAT_8X53341, LSAT_4X85101, LSAT_5X150541, LSAT_8X58941, LSAT_6X4100, LSAT_9X13060, LSAT_3X35920, LSAT_3X32861, LSAT_3X19620, LSAT_7X41980, LSAT_5X21981, LSAT_3X110040, LSAT_7X51941, LSAT_4X36140, LSAT_6X80180, LSAT_5X184141, LSAT_3X23040, LSAT_2X109700, LSAT_2X107941, LSAT_3X71080, LSAT_0X47721, LSAT_3X61401, LSAT_8X137620, LSAT_8X24740, LSAT_8X89520, LSAT_3X102300, LSAT_5X179521, LSAT_6X87521, LSAT_1X77661, LSAT_4X181101, LSAT_7X30581 -> Post-translational modification: synthesis of GPI-anchored proteins
LSAT_4X166260, LSAT_6X4100, LSAT_3X35920, LSAT_3X32861, LSAT_3X19620, LSAT_7X41980, LSAT_3X110040, LSAT_7X51941, LSAT_4X36140, LSAT_6X80180, LSAT_5X184141, LSAT_3X23040, LSAT_2X107941, LSAT_3X71080, LSAT_8X24740, LSAT_3X102300, LSAT_1X77661, LSAT_4X181101, LSAT_7X30581 -> Synthesis of glycosylphosphatidylinositol (GPI)
